Organism: Kalanchoe fedtschenkoi
Source: KfedtschenkoiCyc enzyme list, placed on PMN pathways by enzyme name (computationally predicted pathway/genome database)

Steps:
1. ethanol + NAD+ <=> acetaldehyde + NADH + H+ (EC 1.1.1.1)
   enzyme: alcohol dehydrogenase, encoded by Kaladp0053s0479, Kaladp0101s0199, Kaladp0016s0122, Kaladp0084s0072, Kaladp0055s0546, Kaladp0671s0002, Kaladp0040s0677, Kaladp0082s0081, Kaladp0024s0665, Kaladp0059s0241, Kaladp0001s0029, Kaladp0001s0030, Kaladp0001s0031, Kaladp0598s0001, Kaladp0058s0232

Genes (15): Kaladp0053s0479, Kaladp0101s0199, Kaladp0016s0122, Kaladp0084s0072, Kaladp0055s0546, Kaladp0671s0002, Kaladp0040s0677, Kaladp0082s0081, Kaladp0024s0665, Kaladp0059s0241, Kaladp0001s0029, Kaladp0001s0030, Kaladp0001s0031, Kaladp0598s0001, Kaladp0058s0232

The pathway described above is: acetaldehyde biosynthesis I

Identifier: PWY-6333
Synonyms: anoxic acetaldehyde biosynthesis; flooding related acetaldehyde biosynthesis
Pathway class: Acetaldehyde Biosynthesis
Linked pathways: pyruvate -> glycolysis I (from glucose 6-phosphate)
Evidence in the reference record: experimental
References: PMID 12857811

Summary (from the reference record of this pathway):
Acetaldehyde is one of the products that are released by plants into the atmosphere. This compound is reactive and of immense interest to atmospheric chemists, who are not able to account for large amounts of biogenic acetaldehyde [PMID 19538397]. This pathway describes the biosynthesis of acetaldehyde under flooding conditions. Under these conditions acetaldehyde is primarily emmited from the roots. One source of acetaldehyde is ethanol, which is produced under anoxic conditions. The ethanol is reduced to acetaldehyde by alcohol dehydrogenase enzymes. Another source for acetaldehyde is pyruvate. The roots use glycosis as the main source of ATP under flooding, resulting in pyruvate formation. The pyruvate is decarboxylated by the pyruvate decarboxylase (PDC) to form acetaldehyde. Pyruvic decarboxylase (PDC) is essential for the survival of plants under anaerobic conditions [PMID 8806407]. Sequence comparison of cis-regulating signals of acetaldehyde dehydrogenase (adh) from different species such as Nicotiana tabacum, Pisum sativum and Zea mays showed that a short stretch of the promoter region may be involved in the anaerobic regulation of plant adh genes [PMID 3309331].
